Pyridoxal 5'-phosphate salvage pathway

Organism: Aegilops tauschii
Source: Plant Reactome R-ATA-1119534; GO: pyridoxal 5'-phosphate salvage (GO:0009443)

Inferred computationally, by protein orthology, from the curated rice pathway; names of forms and residue numbers follow that pathway's proteins.

Part of: Cofactor biosyntheses

Steps, following the curated links (steps without a link are placed after those that make their inputs):

1. ATP+pyridoxamine->ADP+pyridoxamine 5'-phosphate
ATP + PXA => PXAP + ADP
Compartment: cytosol
Catalysed by: LOC109743713, pyridoxal kinase activity (EC 2.7.1.35)
Where:
  PXA = pyridoxamine
  PXAP = pyridoxamine 5'-phosphate
Followed by: step 2

2. Pyridoxamine-phosphate oxidase
PXAP + H2O + O2 => H2O2 + NH3 + PXLP
Compartment: cytosol
Catalysed by: pyridoxal 5'-phosphate synthase, pyridoxamine phosphate oxidase activity (EC 1.4.3.5)
Where:
  PXLP = pyridoxal 5'-phosphate(2-)
  pyridoxal 5'-phosphate synthase = any of LOC109772771, AET6Gv20613100

3. pyridoxal 5'-phosphate synthase
PDXP + O2 => H2O2 + PXLP
Compartment: cytosol
Catalysed by: pyridoxal 5'-phosphate synthase, pyridoxamine phosphate oxidase activity (EC 1.4.3.5)
Where:
  PDXP = pyridoxine 5'-phosphate

4. Pyridoxal kinase
ATP + PXL => ADP + PXLP
Compartment: cytosol
Catalysed by: LOC109743713, pyridoxal kinase activity (EC 2.7.1.35)
Where:
  PXL = pyridoxal

Members (3): AET6Gv20613100, LOC109743713, LOC109772771